Galactose metabolism in unclassified Clostridiales 4 (metagenomic species pangenome msp_0673)
Subsystem of Gut microbiome atlas model msp_0673, a genome-scale metabolic model of unclassified Clostridiales 4 (metagenomic species pangenome msp_0673). It holds 19 reactions.
The model file names no subsystems; reactions are grouped by the subsystem or pathway that their identifiers have in BiGG, VMH, KEGG or MetaCyc, so a group may be only a fragment of its pathway.

- UDP-glucose <=> UDP-galactose in the cytosol. UDPglucose 4-epimerase (EC 5.1.3.2), no gene assigned.
- UDP-galactose <=> UDP-D-galacto-1,4-furanose in the cytosol. UDP-D-galactopyranose furanomutase (EC 5.4.99.9), no gene assigned.
- UDP-glucose + D-Galactose 1-phosphate <=> UDP-galactose + Glucose-1-phosphate in the cytosol. UDPglucose:alpha-D-galactose-1-phosphate uridylyltransferase (EC 2.7.7.12), no gene assigned.
- H2O + Galactosylglycerol => Glycerol + Galactose in the cytosol. Galactosylglycerol galactohydrolase (EC 3.2.1.22), no gene assigned.
- ATP + Galactose => ADP + D-Galactose 1-phosphate in the cytosol. ATP:D-galactose 1-phosphotransferase (EC 2.7.1.6), no gene assigned.
- H2O + Galactinol => Galactose + L-Inositol in the cytosol. 1-alpha-D-Galactosyl-myo-inositol galactohydrolase (EC 3.2.1.22), no gene assigned.
- H2O + Epimelibiose => Galactose + D-Mannose in the cytosol. Epimelibiose galactohydrolase (EC 3.2.1.22), no gene assigned.
- H2O + Melibiitol => Galactose + Sorbitol in the cytosol. Melibiitol galactohydrolase (EC 3.2.1.22), no gene assigned.
- D-Galactonate => H2O + 2-Dehydro-3-deoxy-D-galactonate in the cytosol. D-Galactonate hydro-lyase (EC 4.2.1.6), no gene assigned.
- ATP + D-Tagatose 6-phosphate => ADP + D-Tagatose 1,6-biphosphate in the cytosol. ATP:D-tagatose-6-phosphate 1-phosphotransferase (EC 2.7.1.11, 2.7.1.144, 2.7.1.145, 2.7.1.56), no gene assigned.
- D-Tagatose 1,6-biphosphate <=> Glycerone-phosphate + Glyceraldehyde3-phosphate in the cytosol. D-Tagatose 1,6-bisphosphate triosephosphate lyase (EC 4.1.2.40), no gene assigned.
- ITP + D-Tagatose 6-phosphate <=> IDP + D-Tagatose 1,6-biphosphate in the cytosol. ITP:D-Tagatose 6-phosphate 1-phosphotransferase (EC 2.7.1.11), no gene assigned.
- CTP + D-Tagatose 6-phosphate => CDP + D-Tagatose 1,6-biphosphate in the cytosol. CTP:D-Tagatose 6-phosphate 1-phosphotransferase (EC 2.7.1.11), no gene assigned.
- UTP + D-Tagatose 6-phosphate => UDP + D-Tagatose 1,6-biphosphate in the cytosol. UTP:D-Tagatose 6-phosphate 1-phosphotransferase (EC 2.7.1.11), no gene assigned.
- H2O + Stachyose => Galactose + Melitose in the cytosol. a-galactosidase (stachyose) (EC 3.2.1.22), no gene assigned.
- H2O + Melitose => Sucrose + Galactose in the cytosol. Raffinose galactohydrolase (EC 3.2.1.22), no gene assigned.
- H2O + Sucrose => D-Glucose + D-Fructose in the cytosol. alpha-D-Glucoside glucohydrolase (EC 3.2.1.20, 3.2.1.26, 3.2.1.48), no gene assigned.
- H2O + Manninotriose => Galactose + Melibiose in the cytosol. rxn03838 (EC 3.2.1.22), no gene assigned.
- H2O + Melibiose => D-Glucose + Galactose in the cytosol. alpha-D-Glucoside glucohydrolase (EC 3.2.1.20, 3.2.1.22), no gene assigned.